MapMan bin: Protein modification > phosphorylation > CAMK protein kinase superfamily > protein kinase (PEPRK)
Species: Spirodela polyrhiza
Database: MapMan bin assignment (PLAZA 5.0)
Identifier: 18.4.5.6
Parent bin: Protein modification > phosphorylation > CAMK protein kinase superfamily

Genes assigned to this bin (2):
- Spipo1G0095900
- Spipo4G0013600
